Lysine biosynthesis - Peptoniphilus equinus
KEGG pathway pequ00300
Organism: Peptoniphilus equinus (Prokaryotes > Bacteria > other Bacillota > Peptoniphilus)
Projected from a reference pathway through KEGG orthologs, so not all of it need apply to this organism.
Class: Metabolism > Amino acid metabolism

[Reactions]
- L-Aspartate => 4-Phospho-L-aspartate. ATP + L-Aspartate <=> ADP + 4-Phospho-L-aspartate (R00480, EC 2.7.2.4). Catalysed by aspartate kinase: O6R05_00820.
- 4-Phospho-L-aspartate => L-Aspartate 4-semialdehyde. L-Aspartate 4-semialdehyde + Orthophosphate + NADP+ <=> 4-Phospho-L-aspartate + NADPH + H+ (R02291, EC 1.2.1.11). Catalysed by aspartate-semialdehyde dehydrogenase: O6R05_02385.
- meso-2,6-Diaminoheptanedioate => UDP-N-acetylmuramoyl-L-alanyl-gamma-D-glutamyl-meso-2,6-diaminopimelate. ATP + UDP-N-acetylmuramoyl-L-alanyl-D-glutamate + meso-2,6-Diaminoheptanedioate <=> ADP + Orthophosphate + UDP-N-acetylmuramoyl-L-alanyl-gamma-D-glutamyl-meso-2,6-diaminopimelate (R02788, EC 6.3.2.13). Catalysed by UDP-N-acetylmuramoyl-L-alanyl-D-glutamate--2,6-diaminopimelate ligase: O6R05_03660.
- UDP-N-acetylmuramoyl-L-alanyl-gamma-D-glutamyl-meso-2,6-diaminopimelate => UDP-N-acetylmuramoyl-L-alanyl-D-glutamyl-6-carboxy-L-lysyl-D-alanyl-D-alanine. ATP + UDP-N-acetylmuramoyl-L-alanyl-gamma-D-glutamyl-meso-2,6-diaminopimelate + D-Alanyl-D-alanine <=> ADP + Orthophosphate + UDP-N-acetylmuramoyl-L-alanyl-D-glutamyl-6-carboxy-L-lysyl-D-alanyl-D-alanine (R04617, EC 6.3.2.10). Catalysed by UDP-N-acetylmuramoyl-tripeptide--D-alanyl-D-alanine ligase: O6R05_06325.
- L-Homoserine <=> L-Aspartate 4-semialdehyde. L-Homoserine + NAD+ <=> L-Aspartate 4-semialdehyde + NADH + H+ (R01773, EC 1.1.1.3). Catalysed by homoserine dehydrogenase: O6R05_02390.
- L-Homoserine <=> L-Aspartate 4-semialdehyde. L-Homoserine + NADP+ <=> L-Aspartate 4-semialdehyde + NADPH + H+ (R01775, EC 1.1.1.3). Catalysed by homoserine dehydrogenase: O6R05_02390.
